Auxin signalling

Organism: Triticum urartu
Source: Plant Reactome R-TUR-5608118; GO: auxin-activated signaling pathway (GO:0009734)

Inferred computationally, by protein orthology, from the curated rice pathway; names of forms and residue numbers follow that pathway's proteins.

Parent pathway: Hormone signaling, transport, and metabolism; Regulation of seed size

Steps (the source gives no order; links and order are inferred where one step's product is used by another):

Reaction 1: IAA/ABP1
IAA + ABP1 → IAA/ABP1
Location: plasma membrane
Where:
  IAA = indole-3-acetic acid
  IAA/ABP1 = complex of ABP1, IAA
Leads to: step 2

Reaction 2: IAA/ABP1/SKU5_CBP1
IAA/ABP1 + SKU5_CBP1 → IAA/ABP1/SKU5_CBP1
Location: plasma membrane
Where:
  SKU5_CBP1 = any of LOC125509377, Homologues of SKU5/CBP1 (LOC_Os06g01490), LOC125521712
  Homologues of SKU5/CBP1 (LOC_Os06g01490) = any of LOC125522776, LOC125520461
  IAA/ABP1/SKU5_CBP1 = complex of IAA/ABP1, SKU5_CBP1
Leads to: step 3

Reaction 3: IAA/ABP release
IAA/ABP1/SKU5_CBP1 [plasma membrane] → IAA/ABP1 [cytosol]
Leads to: step 5

Reaction 4: Clathrin-mediated endocytosis of PIN protein
PIN [plasma membrane] → PIN protein [endosome]
Where:
  PIN = any of TuG1812G0600003317.01, LOC125551013, LOC125521853, LOC125544235, LOC125533150
  PIN protein = any of TuG1812G0600003317.01, LOC125551013, LOC125521853, LOC125544235, LOC125533150
Leads to: step 5

Reaction 5: IAA efflux
IAA/ABP1 [cytosol] + PIN protein [endosome] → ABP1 [cytosol] + PIN/IAA [cytosol]
Where:
  PIN/IAA = complex of PIN protein, IAA
Leads to: step 6

Reaction 6: IAA efflux into nucleus
PIN/IAA [cytosol] → IAA [nucleoplasm]
Leads to: step 7

Reaction 7: TIRI-IAA-AUX/IAA interaction (Auxin binds TIR1 and Aux/IAA)
IAA + AUX/IAA protein + TIR1/AFB like → TIR1-IAA-AUX/IAA complex
Location: nucleoplasm
Where:
  AUX/IAA protein = any of LOC125522833, LOC125519688, TuG1812S0003060700.01, LOC125510535, TuG1812G0100003849.01, LOC125528750, LOC125543429, LOC125507904, LOC125544574
  TIR1/AFB like = any of LOC125552675, LOC125549529, Homologues of AFB like (LOC_Os11g31620), AFB2, LOC125514703
  Homologues of AFB like (LOC_Os11g31620) = any of LOC125509916
  TIR1-IAA-AUX/IAA complex = complex of AUX/IAA protein, TIR1/AFB like, IAA
Leads to: step 8

Reaction 8: Ubiquitination and degradation of AUX/IAA
Inputs: TIR1-IAA-AUX/IAA complex
Location: nucleoplasm

Reaction 9: ARF inactivation by AUX/IAA
ARF + AUX/IAA protein → AUX/IAA-ARF complex
Location: nucleoplasm
Where:
  ARF = any of LOC125507269, LOC125522929, TuG1812G0700001660.01, LOC125529004, LOC125524952, LOC125540249, TuG1812S0002799300.01, LOC125544826, Homologues of ARF (LOC_Os01g48060), ARF1
  Homologues of ARF (LOC_Os01g48060) = any of LOC125544348, LOC125537814
  AUX/IAA-ARF complex = complex of ARF, AUX/IAA protein

Reaction 10: ROP activation
ROP-GDP (LOC_Os02g02840-GDP) → ROP-GTP (LOC_Os02g02840-GTP)
Location: cytosol
Activators (+): SPK1
Where:
  ROP-GDP (LOC_Os02g02840-GDP) = complex of LOC125513494, GDP
  ROP-GTP (LOC_Os02g02840-GTP) = complex of LOC125513494, GTP

Members (37): ABP1, AFB2, ARF1, LOC125507269, LOC125507904, LOC125509377, LOC125509916, LOC125510535, LOC125513494, LOC125514703, LOC125519688, LOC125520461, LOC125521712, LOC125521853, LOC125522776, LOC125522833, LOC125522929, LOC125524952, LOC125528750, LOC125529004, LOC125533150, LOC125537814, LOC125540249, LOC125543429, LOC125544235, LOC125544348, LOC125544574, LOC125544826, LOC125549529, LOC125551013, LOC125552675, SPK1, TuG1812G0100003849.01, TuG1812G0600003317.01, TuG1812G0700001660.01, TuG1812S0002799300.01, TuG1812S0003060700.01